RNA biosynthesis > RNA polymerase II-dependent transcription > transcription co-activation > SAGA complex > DUB histone deubiquitinating module > component SGF11
Amborella trichopoda, MapMan bin assignment (PLAZA 5.0)

Identifier: 15.3.4.3.2.1
Parent bin: RNA biosynthesis > RNA polymerase II-dependent transcription > transcription co-activation > SAGA complex > DUB histone deubiquitinating module

Genes assigned to this bin (1):
- ATR0681G053
